Pyridoxal phosphate biosynthesis in Caldimicrobium thiodismutans TF1

Genome GCF_001548275.1 (Thermodesulfobacteriota); 4 of 8 orthologous groups present.

- PdxB, 4-phosphoerythronate dehydrogenase (COG1052; EC 1.1.1.290): THC_RS02505 (WP_068512874.1, 346 aa)
- dxs, Deoxyxylulose-5-phosphate synthase (COG1154; EC 2.2.1.7): THC_RS02875 (WP_068513068.1, 623 aa)
- pdxA, 4-hydroxy-L-threonine phosphate dehydrogenase PdxA (COG1995; EC 1.1.1.262): THC_RS01540 (WP_068512353.1, 312 aa)
- pdxJ, Pyridoxine 5'-phosphate synthase PdxJ (COG0854; EC 2.6.99.2): THC_RS09220 (WP_231938340.1, 396 aa)
Not found in this genome: pdxK (COG2240), pdxH (COG0259), SNZ1 (COG0214), SNZ2 (COG0311)
